Organism: Vanilla planifolia
Source: MapMan bin assignment (PLAZA 5.0)

Alpha chain (1):
HPP92_010876

Beta chain (2):
HPP92_013516, HPP92_005421

MapMan bin: Lipid metabolism > fatty acid biosynthesis > citrate shuttle > ATP-dependent citrate lyase heterodimer
Identifier: 5.1.1.2
Parent bin: Lipid metabolism > fatty acid biosynthesis > citrate shuttle
Child terms with annotated genes: Lipid metabolism > fatty acid biosynthesis > citrate shuttle > ATP-dependent citrate lyase heterodimer > alpha chain (1); Lipid metabolism > fatty acid biosynthesis > citrate shuttle > ATP-dependent citrate lyase heterodimer > beta chain (2)
